Alanine, aspartate and glutamate metabolism - Shewanella bicestrii
KEGG pathway sbj00250
Organism: Shewanella bicestrii (Prokaryotes > Bacteria > other Gammaproteobacteria > Shewanella)
Derived from the reference map by orthology, which does not show that the pathway is active here.
Class: Metabolism > Amino acid metabolism

## GABA (gamma-Aminobutyrate) shunt (module M00027, partly present)
(1) L-Glutamate => 4-Aminobutanoate. Reaction R00261. No gene is listed for this step.
(2) 4-Aminobutanoate <=> Succinate semialdehyde. 4-Aminobutanoate + 2-Oxoglutarate <=> Succinate semialdehyde + L-Glutamate (R01648, EC 2.6.1.19). Catalysed by 4-aminobutyrate aminotransferase / (S)-3-amino-2-methylpropionate transaminase / 5-aminovalerate transaminase: CF168_05390.
(3) Succinate semialdehyde => Succinate. Succinate semialdehyde + NAD+ + H2O <=> Succinate + NADH + H+ (R00713, EC 1.2.1.16). Catalysed by succinate-semialdehyde dehydrogenase / glutarate-semialdehyde dehydrogenase: CF168_05385. Alternatively: Succinate semialdehyde + NADP+ + H2O <=> Succinate + NADPH + H+ (R00714, EC 1.2.1.16, 1.2.1.79). Catalysed by succinate-semialdehyde dehydrogenase / glutarate-semialdehyde dehydrogenase: CF168_05385.

## Further reactions
  L-Glutamate <=> Ammonia + 2-Oxoglutarate. L-Glutamate + NAD+ + H2O <=> 2-Oxoglutarate + Ammonia + NADH + H+ (R00243, EC 1.4.1.2). Catalysed by glutamate dehydrogenase: CF168_11795.
  L-Glutamate <=> Ammonia + 2-Oxoglutarate. L-Glutamate + NADP+ + H2O <=> 2-Oxoglutarate + Ammonia + NADPH + H+ (R00248, EC 1.4.1.13). Catalysed by glutamate synthase (NADPH) large chain: CF168_05600; glutamate synthase (NADPH) small chain: CF168_05595.
  L-Glutamine + 2-Oxoglutarate => L-Glutamate. 2 L-Glutamate + NADP+ <=> L-Glutamine + 2-Oxoglutarate + NADPH + H+ (R00114, EC 1.4.1.13). Catalysed by glutamate synthase (NADPH) large chain: CF168_05600; glutamate synthase (NADPH) small chain: CF168_05595.
  L-Glutamate => L-Glutamine. ATP + L-Glutamate + Ammonia <=> ADP + Orthophosphate + L-Glutamine (R00253, EC 6.3.1.2). Catalysed by glutamine synthetase: CF168_05355, glnA (CF168_19340).
  L-Glutamine => Ammonia + L-Glutamate. L-Glutamine + H2O <=> L-Glutamate + Ammonia (R00256, EC 3.5.1.2, 6.3.5.5). Catalysed by glutaminase: CF168_14720; carbamoyl-phosphate synthase large subunit: carB (CF168_15955); carbamoyl-phosphate synthase small subunit: CF168_15960.
  L-Glutamine => Carbamoyl phosphate. 2 ATP + L-Glutamine + HCO3- + H2O <=> 2 ADP + Orthophosphate + L-Glutamate + Carbamoyl phosphate (R00575, EC 6.3.5.5). Catalysed by carbamoyl-phosphate synthase large subunit: carB; carbamoyl-phosphate synthase small subunit: CF168_15960.
  L-Glutamine => D-Glucosamine 6-phosphate. L-Glutamine + D-Fructose 6-phosphate <=> L-Glutamate + D-Glucosamine 6-phosphate (R00768, EC 2.6.1.16). Catalysed by glutamine---fructose-6-phosphate transaminase (isomerizing): CF168_05280, glmS (CF168_20825).
  L-Glutamine => 5-Phosphoribosylamine. 5-Phosphoribosylamine + Diphosphate + L-Glutamate <=> L-Glutamine + 5-Phospho-alpha-D-ribose 1-diphosphate + H2O (R01072, EC 2.4.2.14). Catalysed by amidophosphoribosyltransferase: CF168_13345.
  (S)-1-Pyrroline-5-carboxylate <=> L-Glutamate. (S)-1-Pyrroline-5-carboxylate + NAD+ + 2 H2O <=> L-Glutamate + NADH + H+ (R00707, EC 1.2.1.88). Catalysed by RHH-type transcriptional regulator, proline utilization regulon repressor / proline dehydrogenase / delta 1-pyrroline-5-carboxylate dehydrogenase: CF168_16680.
  (S)-1-Pyrroline-5-carboxylate <=> L-Glutamate. (S)-1-Pyrroline-5-carboxylate + NADP+ + 2 H2O <=> L-Glutamate + NADPH + H+ (R00708, EC 1.2.1.88). Catalysed by RHH-type transcriptional regulator, proline utilization regulon repressor / proline dehydrogenase / delta 1-pyrroline-5-carboxylate dehydrogenase: CF168_16680.
  L-Alanine <=> Pyruvate. L-Alanine + 2-Oxoglutarate <=> Pyruvate + L-Glutamate (R00258, EC 2.6.1.2). Catalysed by alanine-synthesizing transaminase: CF168_10035.
  Pyruvate => L-Alanine. L-Alanine + NAD+ + H2O <=> Pyruvate + Ammonia + NADH + H+ (R00396, EC 1.4.1.1). Catalysed by alanine dehydrogenase: ald (CF168_10480).
  L-Alanine => Pyruvate. L-Alanine + Glyoxylate <=> Pyruvate + Glycine (R00369, EC 2.6.1.44). Catalysed by alanine-glyoxylate transaminase / serine-glyoxylate transaminase / serine-pyruvate transaminase: CF168_19050.
  L-Aspartate <=> Oxaloacetate. L-Aspartate + 2-Oxoglutarate <=> Oxaloacetate + L-Glutamate (R00355, EC 2.6.1.1). Catalysed by aspartate aminotransferase: CF168_10820.
  L-Aspartate => Oxaloacetate. L-Aspartate + H2O + Oxygen <=> Oxaloacetate + Ammonia + Hydrogen peroxide (R00357, EC 1.4.3.16). Catalysed by L-aspartate oxidase: CF168_05685.
  L-Asparagine => L-Aspartate. L-Asparagine + H2O <=> L-Aspartate + Ammonia (R00485, EC 3.5.1.1). Catalysed by L-asparaginase: CF168_10885; L-asparaginase / beta-aspartyl-peptidase: CF168_11255.
  L-Aspartate <=> L-Asparagine. ATP + L-Aspartate + L-Glutamine + H2O <=> AMP + Diphosphate + L-Asparagine + L-Glutamate (R00578, EC 6.3.5.4). Catalysed by asparagine synthase (glutamine-hydrolysing): asnB (CF168_08155).
  L-Aspartate => N6-(1,2-Dicarboxyethyl)-AMP. GTP + IMP + L-Aspartate <=> GDP + Orthophosphate + N6-(1,2-Dicarboxyethyl)-AMP (R01135, EC 6.3.4.4). Catalysed by adenylosuccinate synthase: CF168_15360, CF168_17320.
  N6-(1,2-Dicarboxyethyl)-AMP => Fumarate. N6-(1,2-Dicarboxyethyl)-AMP <=> Fumarate + AMP (R01083, EC 4.3.2.2). Catalysed by adenylosuccinate lyase: CF168_11995.
  L-Aspartate => N-Carbamoyl-L-aspartate. Carbamoyl phosphate + L-Aspartate <=> Orthophosphate + N-Carbamoyl-L-aspartate (R01397, EC 2.1.3.2). Catalysed by aspartate carbamoyltransferase catalytic subunit: CF168_05500.
  L-Aspartate => N-(L-Arginino)succinate. ATP + L-Citrulline + L-Aspartate <=> AMP + Diphosphate + N-(L-Arginino)succinate (R01954, EC 6.3.4.5). Catalysed by argininosuccinate synthase: CF168_01300.
  N-(L-Arginino)succinate => Fumarate. N-(L-Arginino)succinate <=> Fumarate + L-Arginine (R01086, EC 4.3.2.1). Catalysed by argininosuccinate lyase: argH (CF168_01305).

## Compounds on the reference map, across all species
Ammonia; Pyruvate; L-Glutamate; 2-Oxoglutarate; Oxaloacetate; L-Alanine; Succinate; L-Aspartate; L-Glutamine; Fumarate; L-Asparagine; Citrate; Carbamoyl phosphate; Succinate semialdehyde; 4-Aminobutanoate; D-Glucosamine 6-phosphate; D-Aspartate; N-Carbamoyl-L-aspartate; 2-Oxoglutaramate; N-Acetyl-L-aspartate; 2-Oxosuccinamate; 5-Phosphoribosylamine; N-(L-Arginino)succinate; N6-(1,2-Dicarboxyethyl)-AMP; (S)-1-Pyrroline-5-carboxylate; N-Acetylaspartylglutamate; beta-Citryl-L-glutamate; N-Acetylaspartylglutamylglutamate

## Related pathways
  Glycolysis / Gluconeogenesis; Citrate cycle (TCA cycle); Arginine biosynthesis; Purine metabolism; Pyrimidine metabolism; Glycine, serine and threonine metabolism; Monobactam biosynthesis; Lysine biosynthesis; Arginine and proline metabolism; Histidine metabolism; beta-Alanine metabolism; Cyanoamino acid metabolism; D-Amino acid metabolism; Glutathione metabolism; Amino sugar and nucleotide sugar metabolism; Pyruvate metabolism; Glyoxylate and dicarboxylate metabolism; Butanoate metabolism; C5-Branched dibasic acid metabolism; Nicotinate and nicotinamide metabolism; Pantothenate and CoA biosynthesis; Porphyrin metabolism; Nitrogen metabolism
